Adenosylcobalamin biosynthesis in Thalassobaculum litoreum DSM 18839

Class: Cofactor biosynthesis. Proteins placed by automatic annotation (unreviewed entries).

Sub-pathway: adenosylcobalamin from cob(II)yrinate a,c-diamide
Step 2 of 7: corrinoid adenosyltransferase (EC 2.5.1.17). Genes: SAMN05660686_04332 (A0A8G2BLL6)
  2 cob(II)yrinate a,c diamide + reduced [electron-transfer flavoprotein] + 2 ATP = 2 adenosylcob(III)yrinate a,c-diamide + 2 triphosphate + oxidized [electron-transfer flavoprotein] + 3 H(+) [RHEA:11528]
  2 cob(II)alamin + reduced [electron-transfer flavoprotein] + 2 ATP = 2 adenosylcob(III)alamin + 2 triphosphate + oxidized [electron-transfer flavoprotein] + 3 H(+) [RHEA:28671]
Step 2 of 7: corrinoid adenosyltransferase (EC 2.5.1.17). Genes: SAMN05660686_02323 (A0A8G2BHS4)
  2 cob(II)alamin + reduced [electron-transfer flavoprotein] + 2 ATP = 2 adenosylcob(III)alamin + 2 triphosphate + oxidized [electron-transfer flavoprotein] + 3 H(+) [RHEA:28671]
  2 cob(II)yrinate a,c diamide + reduced [electron-transfer flavoprotein] + 2 ATP = 2 adenosylcob(III)yrinate a,c-diamide + 2 triphosphate + oxidized [electron-transfer flavoprotein] + 3 H(+) [RHEA:11528]
Step 5 of 7: adenosylcobinamide-phosphate guanylyltransferase (EC 2.7.7.62); adenosylcobinamide kinase (EC 2.7.1.156). Genes: SAMN05660686_01123 (A0A8G2BFH5)
  adenosylcob(III)inamide phosphate + GTP + H(+) = adenosylcob(III)inamide-GDP + diphosphate [RHEA:22712]
  adenosylcob(III)inamide + ATP = adenosylcob(III)inamide phosphate + ADP + H(+) [RHEA:15769]
  adenosylcob(III)inamide + GTP = adenosylcob(III)inamide phosphate + GDP + H(+) [RHEA:15765]
Step 7 of 7: adenosylcobinamide-GDP ribazoletransferase (EC 2.7.8.26). Genes: cobS (SAMN05660686_03959, A0A8G2BLC2)
  alpha-ribazole + adenosylcob(III)inamide-GDP = adenosylcob(III)alamin + GMP + H(+) [RHEA:16049]
  alpha-ribazole 5'-phosphate + adenosylcob(III)inamide-GDP = adenosylcob(III)alamin 5'-phosphate + GMP + H(+) [RHEA:23560]

Not placed at a step:
Other members. Genes: cobD (SAMN05660686_04333, A0A8G2BLL2), cobQ (SAMN05660686_04334, A0A8G2BLL8), SAMN05660686_03961 (A0A8G2BM19)
